Organism: Desulfocicer vacuolatum DSM 3385. Proteins placed by automatic annotation (unreviewed entries).

Sub-pathway: N(2)-acetyl-L-ornithine from L-glutamate
Step 1 of 4: amino-acid N-acetyltransferase (EC 2.3.1.1). Genes: SAMN02746065_10537 (A0A1W2AFD2)
  L-glutamate + acetyl-CoA = N-acetyl-L-glutamate + CoA + H(+) [RHEA:24292]
Step 1 of 4: amino-acid N-acetyltransferase (EC 2.3.1.1); glutamate N-acetyltransferase (EC 2.3.1.35). Genes: argJ (SAMN02746065_10325, A0A1W1ZMM5)
  L-glutamate + acetyl-CoA = N-acetyl-L-glutamate + CoA + H(+) [RHEA:24292]
  N(2)-acetyl-L-ornithine + L-glutamate = N-acetyl-L-glutamate + L-ornithine [RHEA:15349]
Step 2 of 4: acetylglutamate kinase (EC 2.7.2.8). Genes: argB (SAMN02746065_102272, A0A1W1ZFW3)
  N-acetyl-L-glutamate + ATP = N-acetyl-L-glutamyl 5-phosphate + ADP [RHEA:14629]
Step 3 of 4: N-acetyl-gamma-glutamyl-phosphate reductase (EC 1.2.1.38). Genes: argC (SAMN02746065_11340, A0A1W2CR10)
  N-acetyl-L-glutamate 5-semialdehyde + phosphate + NADP(+) = N-acetyl-L-glutamyl 5-phosphate + NADPH + H(+) [RHEA:21588]
Step 4 of 4: acetylornithine transaminase (EC 2.6.1.11). Genes: argD (SAMN02746065_102271, A0A1W1ZGQ1)
  N(2)-acetyl-L-ornithine + 2-oxoglutarate = N-acetyl-L-glutamate 5-semialdehyde + L-glutamate [RHEA:18049]

Sub-pathway: carbamoyl phosphate from bicarbonate
Step 1 of 1: carbamoyl-phosphate synthase (glutamine-hydrolyzing) (EC 6.3.5.5). Genes: carA (SAMN02746065_11172, A0A1W2CB85)
  hydrogencarbonate + L-glutamine + 2 ATP + H2O = carbamoyl phosphate + L-glutamate + 2 ADP + phosphate + 2 H(+) [RHEA:18633]
  L-glutamine + H2O = L-glutamate + NH4(+) [RHEA:15889]
Step 1 of 1: carbamoyl-phosphate synthase (glutamine-hydrolyzing) (EC 6.3.5.5); carbamoyl-phosphate synthase (ammonia) (EC 6.3.4.16). Genes: carB (SAMN02746065_11173, A0A1W2CBP0)
  hydrogencarbonate + L-glutamine + 2 ATP + H2O = carbamoyl phosphate + L-glutamate + 2 ADP + phosphate + 2 H(+) [RHEA:18633]
  hydrogencarbonate + NH4(+) + 2 ATP = carbamoyl phosphate + 2 ADP + phosphate + 2 H(+) [RHEA:18029]

Sub-pathway: L-arginine from L-ornithine and carbamoyl phosphate
Step 2 of 3: argininosuccinate synthase (EC 6.3.4.5). Genes: argG (SAMN02746065_102269, A0A1W1ZG51)
  L-citrulline + L-aspartate + ATP = 2-(N(omega)-L-arginino)succinate + AMP + diphosphate + H(+) [RHEA:10932]
Step 3 of 3: argininosuccinate lyase (EC 4.3.2.1). Genes: argH (SAMN02746065_102268, A0A1W1ZFQ7)
  2-(N(omega)-L-arginino)succinate = fumarate + L-arginine [RHEA:24020]

Pathway: L-arginine biosynthesis (amino-acid biosynthesis) in Desulfocicer vacuolatum DSM 3385.
